Glycerol degradation via glycerol kinase pathway in Sanguibacter gelidistatuariae

Class: Polyol metabolism. Proteins placed by automatic annotation (unreviewed entries).

Sub-pathway: sn-glycerol 3-phosphate from glycerol
Step 1 of 1: glycerol kinase (EC 2.7.1.30). Genes: glpK (SAMN05216410_3398, A0A1G6V430)
  glycerol + ATP = sn-glycerol 3-phosphate + ADP + H(+) [RHEA:21644]
